Organism: Manihot esculenta
Source: MapMan bin assignment (MapMan store resource 540)

Genes assigned to this bin (8):
- LOC110626071 (adenine phosphoribosyltransferase 2)
- LOC110628940 (adenine phosphoribosyltransferase 3)
- LOC110615774 (adenine phosphoribosyltransferase 1)
- LOC110603683 (adenine phosphoribosyltransferase 5)
- LOC110612764 (adenine phosphoribosyltransferase 5)
- LOC110611218 (adenine phosphoribosyltransferase 5)
- LOC110606218 (adenine phosphoribosyltransferase 4)
- manes.18g045400

MapMan bin: Nucleotide metabolism > purines > salvage pathway > adenine phosphoribosyltransferase (APT)
Identifier: 6.1.3.1
Parent bin: Nucleotide metabolism > purines > salvage pathway
